Ribosome - Methanobacterium congolense
KEGG pathway mcub03010
Organism: Methanobacterium congolense (Prokaryotes > Archaea > Methanobacteriota > Methanobacterium)
The steps and any description are KEGG's general ones. This genome's genes are matched to them by orthology.
Class: Genetic Information Processing > Translation

## Genes
MCBB_0779: 16S ribosomal RNA [K01977]
MCBB_0911: 16S ribosomal RNA [K01977]
MCBB_1768: 16S ribosomal RNA [K01977]
MCBB_0781: 23S ribosomal RNA [K01980]
MCBB_0913: 23S ribosomal RNA [K01980]
MCBB_1766: 23S ribosomal RNA [K01980]
MCBB_0782: 5S ribosomal RNA [K01985]
MCBB_0783: 5S ribosomal RNA [K01985]
MCBB_0914: 5S ribosomal RNA [K01985]
MCBB_1765: 5S ribosomal RNA [K01985]
rps3ae (MCBB_0376): 30S ribosomal protein S3Ae [K02984]
rps4e (MCBB_1368): 30S ribosomal protein S4e [K02987]
rps6e (MCBB_1621): 30S ribosomal protein S6e [K02991]
rps8e (MCBB_0487): 30S ribosomal protein S8e [K02995]
rps17e (MCBB_0756): 30S ribosomal protein S17e [K02962]
rps19e (MCBB_1721): 30S ribosomal protein S19e [K02966]
rps24e (MCBB_1628): 30S ribosomal protein S24e [K02974]
rps27e (MCBB_2197): 30S ribosomal protein S27e [K02978]
rps27ae (MCBB_1629): 30S ribosomal protein S27ae [K02977]
rps28e (MCBB_1617): 30S ribosomal protein S28e [K02979]
rps2 (MCBB_1340): 30S ribosomal protein S2 [K02967]
rps3 (MCBB_1375): 30S ribosomal protein S3 [K02982]
rps4 (MCBB_1349): 30S ribosomal protein S4 [K02986]
rps5 (MCBB_1361): 30S ribosomal protein S5 [K02988]
rps7 (MCBB_0259): 30S ribosomal protein S7 [K02992]
rps8 (MCBB_1366): 30S ribosomal protein S8 [K02994]
rpl13_rps9 (MCBB_1344): Fused L13/S9 ribosomal protein [K02996]
rps10 (MCBB_0262): 30S ribosomal protein S10 [K02946]
rps11 (MCBB_1348): 30S ribosomal protein S11 [K02948]
rps12 (MCBB_0258): 30S ribosomal protein S12 [K02950]
rps13 (MCBB_1350): 30S ribosomal protein S13 [K02952]
rps15 (MCBB_2335): 30S ribosomal protein S15 [K02956]
rps17p (MCBB_1371): 30S ribosomal protein S17P [K02961]
rps19 (MCBB_1377): 30S ribosomal protein S19 [K02965]
rpl4 (MCBB_1380): 50S ribosomal protein L4 [K02930]
rpl7ae (MCBB_1616): 50S ribosomal protein L7Ae [K02936]
rpl10e (MCBB_1955): 50S ribosomal protein L10e [K02866]
rpl14e (MCBB_1353): 50S ribosomal protein L14e [K02875]
rpl15e (MCBB_0465): 50S ribosomal protein L15e [K02877]
rpl18e (MCBB_1346): 50S ribosomal protein L18e [K02883]
rpl18a (MCBB_1715): 50S ribosomal protein L18Ae [K02944]
rpl19e (MCBB_1363): 50S ribosomal protein L19e [K02885]
rpl21e (MCBB_2212): 50S ribosomal protein L21e [K02889]
rpl24e (MCBB_1618): 50S ribosomal protein L24e [K02896]
rpl30e (MCBB_0256): 50S ribosomal protein L30e [K02908]
rpl31e (MCBB_1717): 50S ribosomal protein L31e [K02910]
rpl32e (MCBB_1364): 50S ribosomal protein L32e [K02912]
rpl34e (MCBB_1355): 50S ribosomal protein L34e [K02915]
rpl37e (MCBB_0520): 50S ribosomal protein L37e [K02922]
rpl37ae (MCBB_0475): 50S ribosomal protein L37Ae [K02921]
rpl39e (MCBB_1718): 50S ribosomal protein L39e [K02924]
rpl40e (MCBB_0390): 50S ribosomal protein L40e [K02927]
rpl44e (MCBB_2198): 50S ribosomal protein L44e [K02929]
rpl1 (MCBB_0405): 50S ribosomal protein L1 [K02863]
rpl2 (MCBB_1378): 50S ribosomal protein L2 [K02886]
rpl3 (MCBB_1381): 50S ribosomal protein L3 [K02906]
rpl5 (MCBB_1367): 50S ribosomal protein L5 [K02931]
rpl6 (MCBB_1365): 50S ribosomal protein L6 [K02933]
rpl10 (MCBB_0404): 50S ribosomal protein L10 [K02864]
rpl11 (MCBB_0406): 50S ribosomal protein L11 [K02867]
rpl12 (MCBB_0403): 50S ribosomal protein L12 [K02869]
rpl13 (MCBB_1345): 50S ribosomal protein L13 [K02871]
rpl14 (MCBB_1370): 50S ribosomal protein L14 [K02874]
rpl15 (MCBB_1359): 50S ribosomal protein L15 [K02876]
rpl18 (MCBB_1362): 50S ribosomal protein L18 [K02881]
rpl22 (MCBB_1376): 50S ribosomal protein L22 [K02890]
rpl23p (MCBB_1379): 50S ribosomal protein L23P [K02892]
rpl24p (MCBB_1369): 50S ribosomal protein L24P [K02895]
rpl29p (MCBB_1374): 50S ribosomal protein L29P [K02904]
rpl30p (MCBB_1360): 50S ribosomal protein L30P [K02907]
